5-methoxycarbonylmethyl-2-thiouridine-tRNA biosynthesis in Gouania willdenowi

Class: tRNA modification. Proteins placed by automatic annotation (unreviewed entries).

Member: molybdopterin-synthase adenylyltransferase (EC 2.7.7.80); molybdopterin synthase sulfurtransferase (EC 2.8.1.11). Genes: mocs3 (A0A8C5GMF2)
  [molybdopterin-synthase sulfur-carrier protein]-C-terminal Gly-Gly + ATP + H(+) = [molybdopterin-synthase sulfur-carrier protein]-C-terminal Gly-Gly-AMP + diphosphate [RHEA:43616]
  [molybdopterin-synthase sulfur-carrier protein]-C-terminal Gly-Gly-AMP + S-sulfanyl-L-cysteinyl-[cysteine desulfurase] + AH2 = [molybdopterin-synthase sulfur-carrier protein]-C-terminal-Gly-aminoethanethioate + L-cysteinyl-[cysteine desulfurase] + A + AMP + 2 H(+) [RHEA:48612]
Member: tRNA carboxymethyluridine synthase (EC 2.3.1.311). Genes: LOC114457446 (A0A8C5DG95), LOC114459432 (A0A8C5DGR1)
  uridine(34) in tRNA + acetyl-CoA + S-adenosyl-L-methionine + H2O = 5-(carboxymethyl)uridine(34) in tRNA + 5'-deoxyadenosine + L-methionine + CoA + 2 H(+) [RHEA:61020]
Other members. Genes: elp4 (A0A8C5DC21), ctu1 (A0A8C5DGP5), ctu2 (A0A8C5E2M1), elp6 (A0A8C5ECG1), elp5 (A0A8C5GQX9), urm1 (A0A8C5H422), elp2 (A0A8C5HBQ6)
